Glycolysis / Gluconeogenesis in Robbsia andropogonis ICMP2807
Subsystem of EMBL GEMs Robbsia andropogonis ICMP2807, a genome-scale metabolic model of Robbsia andropogonis ICMP2807. It holds 19 reactions and 26 genes.
The model file names no subsystems; reactions are grouped by the subsystem or pathway that their identifiers have in BiGG, VMH, KEGG or MetaCyc, so a group may be only a fragment of its pathway.

- Ethanol + NADP+ ⇌ Acetaldehyde + H+ + NADPH in the cytosol. Alcohol dehydrogenase (ethanol, NADP) (EC 1.1.1.1, 1.1.1.184, 1.1.1.2), encoded by HWX86_RS12490.
- D-Glycerate 2-phosphate ⇌ H2O + Phosphoenolpyruvate in the cytosol. Enolase (EC 4.2.1.11), encoded by eno.
- ADP + H+ + Phosphoenolpyruvate → ATP + Pyruvate in the cytosol. Pyruvate kinase (EC 2.7.1.40), encoded by WP_024902783.1 or WP_081764720.1.
- CoA + NAD+ + Pyruvate → Acetyl-CoA + CO2 + NADH in the cytosol. Pyruvate dehydrogenase (EC 2.3.1.12), encoded by lpdA and aceF and aceE.
- ATP + H2O + Pyruvate → AMP + 2 H+ + Phosphoenolpyruvate + Phosphate in the cytosol. Phosphoenolpyruvate synthase (EC 2.7.9.2), encoded by ppsA or HWX86_RS08850.
- D-Fructose 1,6-bisphosphate ⇌ Dihydroxyacetone phosphate + Glyceraldehyde 3-phosphate in the cytosol. Fructose-bisphosphate aldolase (EC 4.1.2.13), encoded by fba.
- Dihydroxyacetone phosphate ⇌ Glyceraldehyde 3-phosphate in the cytosol. Triose-phosphate isomerase (EC 5.3.1.1), encoded by tpiA.
- Glyceraldehyde 3-phosphate + NAD+ + Phosphate ⇌ 3-Phospho-D-glyceroyl phosphate + H+ + NADH in the cytosol. Glyceraldehyde-3-phosphate dehydrogenase (EC 1.2.1.59), encoded by gap.
- 3-Phospho-D-glycerate + ATP ⇌ 3-Phospho-D-glyceroyl phosphate + ADP in the cytosol. Phosphoglycerate kinase (EC 2.7.2.3), encoded by HWX86_RS01890.
- D-Fructose 1,6-bisphosphate + H2O → D-Fructose 6-phosphate + Phosphate in the cytosol. Fructose-bisphosphatase (EC 3.1.3.11), encoded by HWX86_RS23130.
- Beta D glucose 6 phosphate ⇌ D-Fructose 6-phosphate in the cytosol. Glucose 6 phosphate isomerase (EC 5.3.1.9), encoded by pgi.
- D-Glucose 6-phosphate ⇌ D-Fructose 6-phosphate in the cytosol. Glucose-6-phosphate isomerase (EC 5.3.1.9), encoded by pgi.
- ATP + D-Glucose → ADP + D-Glucose 6-phosphate + H+ in the cytosol. Hexokinase (D-glucose:ATP) (EC 2.7.1.2), encoded by WP_024902053.1 or HWX86_RS03180 or HWX86_RS09725.
- D-Glycerate 2-phosphate ⇌ 3-Phospho-D-glycerate in the cytosol. Phosphoglycerate mutase (EC 5.4.2.12), encoded by gpmA or HWX86_RS16025.
- Glycogen → Branching glycogen in the cytosol. 1,4-alpha-glucan branching enzyme (glycogen -> bglycogen) (EC 2.4.1.18), encoded by glgB.
- Branching glycogen → Glycogen in the cytosol. Glycogen debranching enzyme (bglycogen -> glycogen) (EC 2.4.1.18), encoded by glgX.
- Glycogen + Phosphate → D-Glucose 1-phosphate in the cytosol. Glycogen phosphorylase, encoded by HWX86_RS09850.
- ATP + D-Glucose 1-phosphate + H+ → ADPglucose + Diphosphate in the cytosol. Glucose-1-phosphate adenylyltransferase (EC 2.7.7.27), encoded by galU.
- ADPglucose → ADP + Glycogen + H+ in the cytosol. Glycogen synthase (ADPGlc) (EC 2.4.1.21), encoded by glgA or WP_082102758.1.

Genes: HWX86_RS12490, eno, fba, HWX86_RS23130, pgi, gap, glgB, HWX86_RS09850, glgA, WP_082102758.1, glgX, galU, WP_024902053.1, HWX86_RS03180, HWX86_RS09725, lpdA, aceF, aceE, HWX86_RS01890, gpmA, HWX86_RS16025, ppsA, HWX86_RS08850, WP_024902783.1, WP_081764720.1, tpiA